# RNA biosynthesis > RNA polymerase II-dependent transcription > transcription co-activation > MEDIATOR complex > head module > component MED20

Organism: Chara braunii
Source: MapMan bin assignment (PLAZA 5.0)

Genes assigned to this bin (1):
- MED20

Identifier: 15.3.4.4.1.7
Parent bin: RNA biosynthesis > RNA polymerase II-dependent transcription > transcription co-activation > MEDIATOR complex > head module
